L-lysine biosynthesis via DAP pathway in Subtercola boreus

Class: Amino-acid biosynthesis. Proteins placed by automatic annotation (unreviewed entries).

Sub-pathway: (S)-tetrahydrodipicolinate from L-aspartate
Step 1 of 4: aspartate kinase (EC 2.7.2.4). Genes: B7R54_03040 (A0A3E0VEH6)
  L-aspartate + ATP = 4-phospho-L-aspartate + ADP [RHEA:23776]
Step 2 of 4: aspartate-semialdehyde dehydrogenase (EC 1.2.1.11). Genes: asd (B7R54_03045, A0A3E0VFI8)
  L-aspartate 4-semialdehyde + phosphate + NADP(+) = 4-phospho-L-aspartate + NADPH + H(+) [RHEA:24284]
Step 3 of 4: 4-hydroxy-tetrahydrodipicolinate synthase (EC 4.3.3.7). Genes: dapA (B7R54_06505, A0A3E0VHC2)
  L-aspartate 4-semialdehyde + pyruvate = (2S,4S)-4-hydroxy-2,3,4,5-tetrahydrodipicolinate + H2O + H(+) [RHEA:34171]

Sub-pathway: LL-2,6-diaminopimelate from (S)-tetrahydrodipicolinate (succinylase route)
Step 1 of 3: 2,3,4,5-tetrahydropyridine-2,6-dicarboxylate N-succinyltransferase (EC 2.3.1.117). Genes: dapD (B7R54_11235, A0A3E0VLH2)
  (S)-2,3,4,5-tetrahydrodipicolinate + succinyl-CoA + H2O = (S)-2-succinylamino-6-oxoheptanedioate + CoA [RHEA:17325]

Sub-pathway: DL-2,6-diaminopimelate from LL-2,6-diaminopimelate
Step 1 of 1: diaminopimelate epimerase (EC 5.1.1.7). Genes: dapF (B7R54_06585, A0A3E0VHH5)
  (2S,6S)-2,6-diaminopimelate = meso-2,6-diaminopimelate [RHEA:15393]

Sub-pathway: L-lysine from DL-2,6-diaminopimelate
Step 1 of 1: diaminopimelate decarboxylase (EC 4.1.1.20). Genes: lysA (B7R54_10570, A0A3E0VI36)
  meso-2,6-diaminopimelate + H(+) = L-lysine + CO2 [RHEA:15101]
